Organism: Lonicera japonica
Source: MapMan bin assignment (PLAZA 5.0)

Genes assigned to this bin (3):
- Lj1C17G12
- Lj1C27T6
- Lju926C11G5

MapMan bin: Phytohormone action > cytokinin > perception and signal transduction > signalling pathway activator (CKI1)
Identifier: 11.4.2.3
Parent bin: Phytohormone action > cytokinin > perception and signal transduction
